Organism: Fulvimarina manganoxydans. Proteins placed by automatic annotation (unreviewed entries).

Sub-pathway: dimethylallyl diphosphate from (2E)-4-hydroxy-3-methylbutenyl diphosphate
Step 1 of 1: 4-hydroxy-3-methylbut-2-enyl diphosphate reductase (EC 1.17.7.4). Genes: ispH (SAMN06297251_1244, A0A1W2ED10)
  dimethylallyl diphosphate + 2 oxidized [2Fe-2S]-[ferredoxin] + H2O = (2E)-4-hydroxy-3-methylbut-2-enyl diphosphate + 2 reduced [2Fe-2S]-[ferredoxin] + 2 H(+) [RHEA:24825]
  isopentenyl diphosphate + 2 oxidized [2Fe-2S]-[ferredoxin] + H2O = (2E)-4-hydroxy-3-methylbut-2-enyl diphosphate + 2 reduced [2Fe-2S]-[ferredoxin] + 2 H(+) [RHEA:24488]

Pathway: dimethylallyl diphosphate biosynthesis (isoprenoid biosynthesis) in Fulvimarina manganoxydans.
